Organism: Prosthecochloris aestuarii DSM 271, genome GCF_000020625.1 (Chlorobiota); 7 of 9 orthologous groups of one pathway present.

- SecA, Preprotein translocase subunit SecA (COG0653): PAES_RS05010 (WP_012505573.1, 1031 aa)
- SecE, Preprotein translocase subunit SecE (COG0690): PAES_RS01420 (WP_012504876.1, 63 aa)
- SecG, Protein translocase subunit SecG (COG1314): PAES_RS04120 (WP_012505405.1, 118 aa)
- SecY, Preprotein translocase subunit SecY (COG0201): PAES_RS10190 (WP_012506586.1, 441 aa)
- Srp, Signal recognition particle GTPase Srp/Ffh (COG0541): PAES_RS05095 (WP_012505590.1, 449 aa)
- FtsY, Signal recognition particle GTPase FtsY (COG0552): PAES_RS01675 (WP_012504927.1, 315 aa)
- YidC, Membrane protein insertase Oxa1/YidC/SpoIIIJ (COG0706): PAES_RS11585 (WP_012506854.1, 584 aa)
Not found in this genome: SecB (COG1952), Oxa1 (COG1422)

Pathway or system: Sec pathway.
